Clusters of the STRING functional association network
Organism: Vigna angularis

Mixed, incl. Fasciclin-like arabinogalactan protein 15/16/17/18, and FAS1 domain: A0A0L9TJQ3, A0A0L9TK12, A0A0L9U7M9, A0A0L9U7U6, A0A0L9U9J2, A0A0L9UA09, A0A0L9UHL0, A0A0L9UM15, A0A0L9UMR4, A0A0L9UN00, A0A0L9UYE4, A0A0L9V1M1, A0A0L9V336, A0A0L9V6C5, A0A0L9VBC9, A0A0L9VDS4, A0A0L9VG44, A0A0L9VR38
Mixed, incl. Fasciclin-like arabinogalactan protein 15/16/17/18, and Classical arabinogalactan protein 25/26: A0A0L9TK12, A0A0L9U7M9, A0A0L9U9J2, A0A0L9UA09, A0A0L9UM15, A0A0L9UMR4, A0A0L9UN00, A0A0L9UYE4, A0A0L9V1M1, A0A0L9V6C5, A0A0L9VG44, A0A0L9VR38
Mixed, incl. Fasciclin-like arabinogalactan protein 15/16/17/18, and NADH dehydrogenase-like complex, subunit S: A0A0L9U7M9, A0A0L9U9J2, A0A0L9UMR4, A0A0L9UN00, A0A0L9UYE4, A0A0L9V6C5, A0A0L9VR38
Mixed, incl. Pentapeptide repeat, and Modulation by virus of host process: A0A0L9TVZ5, A0A0L9U3D6, A0A0L9UC18, A0A0L9ULE8, A0A0L9UPF3, A0A0L9V2Z9
Classical arabinogalactan protein 25/26, and FAS1 domain: A0A0L9TK12, A0A0L9UA09, A0A0L9UM15, A0A0L9V1M1, A0A0L9VG44
Mixed, incl. Early nodulin-like protein domain, and Male gamete generation: A0A0L9TJQ3, A0A0L9U7U6, A0A0L9UHL0, A0A0L9V336, A0A0L9VBC9
Mixed, incl. Probable O-methyltransferase UstE-like, and Outer envelope membrane protein 7-like: A0A0L9U6L9, A0A0L9UHU9, A0A0L9UKG8, A0A0L9VBS9, A0A0L9VEU6, A0A0L9VEZ8
Mixed, incl. Protodermal factor 1, and ARID/BRIGHT DNA binding domain: A0A0L9TSN3, A0A0L9UM16, A0A0L9UMC4, A0A0L9UUT9, A0A0L9VQU9
Mixed, incl. STE20-related kinase adapter protein alpha/beta-like, and Serine/threonine-protein kinase OSR1/WNK, CCT domain: A0A0L9T4S8, A0A0L9T573, A0A0L9T7I8, A0A0L9TA15, A0A0L9TCW9, A0A0L9TG74, A0A0L9TGI5, A0A0L9TH64, A0A0L9TJF8, A0A0L9TT04, A0A0L9TZT6, A0A0L9TZU3, A0A0L9U0V9, A0A0L9U2E7, A0A0L9U2F3, A0A0L9U2F7, A0A0L9U3I2, A0A0L9U9F3, A0A0L9UBH9, A0A0L9UBM5, A0A0L9UEK8, A0A0L9UGC0, A0A0L9UPC1, A0A0L9UPC4, A0A0L9USH6, A0A0L9UTV8, A0A0L9UUW3, A0A0L9UWB8, A0A0L9UX02, A0A0L9UXN8, A0A0L9UXZ9, A0A0L9V0E6, A0A0L9V2L2, A0A0L9V5L6, A0A0L9V5M5, A0A0L9V5W6, A0A0L9V8M2, A0A0L9VAC5, A0A0L9VAH9, A0A0L9VCA5, A0A0L9VD28, A0A0L9VFK3, A0A0L9VJ48, A0A0L9VL60, A0A0L9VN08, A0A0L9VPR9, A0A0L9VR96, A0A0L9VUE5
Mixed, incl. STE20-related kinase adapter protein alpha/beta-like, and Serine/threonine-protein kinase OSR1/WNK, CCT domain: A0A0L9T4S8, A0A0L9T573, A0A0L9TA15, A0A0L9TCW9, A0A0L9TGI5, A0A0L9TH64, A0A0L9TJF8, A0A0L9TZT6, A0A0L9TZU3, A0A0L9U2E7, A0A0L9U2F3, A0A0L9U2F7, A0A0L9U3I2, A0A0L9U9F3, A0A0L9UBM5, A0A0L9UEK8, A0A0L9UGC0, A0A0L9UPC1, A0A0L9UPC4, A0A0L9UUW3, A0A0L9UWB8, A0A0L9UX02, A0A0L9UXN8, A0A0L9UXZ9, A0A0L9V0E6, A0A0L9V2L2, A0A0L9V5M5, A0A0L9V5W6, A0A0L9V8M2, A0A0L9VAC5, A0A0L9VCA5, A0A0L9VD28, A0A0L9VFK3, A0A0L9VJ48, A0A0L9VL60, A0A0L9VN08, A0A0L9VPR9, A0A0L9VR96, A0A0L9VUE5
Mixed, incl. STE20-related kinase adapter protein alpha/beta-like, and Serine/threonine-protein kinase OSR1/WNK, CCT domain: A0A0L9T4S8, A0A0L9T573, A0A0L9TA15, A0A0L9TCW9, A0A0L9TGI5, A0A0L9TH64, A0A0L9TJF8, A0A0L9TZU3, A0A0L9U3I2, A0A0L9U9F3, A0A0L9UBM5, A0A0L9UEK8, A0A0L9UGC0, A0A0L9UPC1, A0A0L9UUW3, A0A0L9UWB8, A0A0L9UX02, A0A0L9UXN8, A0A0L9UXZ9, A0A0L9V0E6, A0A0L9V5M5, A0A0L9V5W6, A0A0L9VD28, A0A0L9VJ48, A0A0L9VL60, A0A0L9VN08, A0A0L9VPR9, A0A0L9VR96
Mixed, incl. STE20-related kinase adapter protein alpha/beta-like, and Serine/threonine-protein kinase OSR1/WNK, CCT domain: A0A0L9TA15, A0A0L9TCW9, A0A0L9TGI5, A0A0L9TH64, A0A0L9TJF8, A0A0L9TZU3, A0A0L9UEK8, A0A0L9UGC0, A0A0L9UUW3, A0A0L9UWB8, A0A0L9UX02, A0A0L9UXN8, A0A0L9UXZ9, A0A0L9V0E6, A0A0L9V5M5, A0A0L9V5W6, A0A0L9VD28, A0A0L9VJ48, A0A0L9VPR9
Mixed, incl. STE20-related kinase adapter protein alpha/beta-like, and Serine/threonine-protein kinase OSR1/WNK, CCT domain: A0A0L9TA15, A0A0L9TGI5, A0A0L9TJF8, A0A0L9TZU3, A0A0L9UEK8, A0A0L9UUW3, A0A0L9UXN8, A0A0L9UXZ9, A0A0L9V0E6, A0A0L9VD28
STE20-related kinase adapter protein alpha/beta-like, and Serine/threonine-protein kinase OSR1/WNK, CCT domain: A0A0L9TA15, A0A0L9TGI5, A0A0L9TJF8, A0A0L9TZU3, A0A0L9VD28
TraB/PryY-like, and Thiosulfate transport: A0A0L9TCW9, A0A0L9UGC0, A0A0L9UWB8, A0A0L9UX02, A0A0L9V5M5, A0A0L9V5W6
Mixed, incl. Chiasma assembly, and STE20-related kinase adapter protein alpha/beta-like: A0A0L9T573, A0A0L9U3I2, A0A0L9UBM5, A0A0L9UPC1, A0A0L9VN08, A0A0L9VR96
Mixed, incl. Response to symbiotic fungus, and TraB/PryY-like: A0A0L9TZT6, A0A0L9U2E7, A0A0L9U2F3, A0A0L9U2F7, A0A0L9V8M2, A0A0L9VFK3, A0A0L9VUE5
Beta-glucanase, and Syncytium formation: A0A0L9T7I8, A0A0L9TG74, A0A0L9UBH9, A0A0L9UTV8, A0A0L9V5L6
Subtilisin-like protease: A0A0L9T3T3, A0A0L9TFY7, A0A0L9TFZ9, A0A0L9TG53, A0A0L9TH96, A0A0L9THK5, A0A0L9TM20, A0A0L9TQA2, A0A0L9TSS2, A0A0L9TU05, A0A0L9TV89, A0A0L9U2E4, A0A0L9U2Q2, A0A0L9U307, A0A0L9U376, A0A0L9U3J2, A0A0L9U8H8, A0A0L9UAS2, A0A0L9UCU6, A0A0L9UES4, A0A0L9UHG8, A0A0L9UMM6, A0A0L9UNI2, A0A0L9UPC7, A0A0L9UQD9, A0A0L9UVV0, A0A0L9UWR5, A0A0L9V526, A0A0L9V568, A0A0L9V5F1, A0A0L9V9A7, A0A0L9V9K6, A0A0L9VAJ1, A0A0L9VLT5, A0A0L9VP40, A0A0L9VQ52, A0A0L9VRM2
Subtilase family, and Peptidase S8, subtilisin, Asp-active site: A0A0L9T3T3, A0A0L9TFY7, A0A0L9TFZ9, A0A0L9TH96, A0A0L9TM20, A0A0L9TQA2, A0A0L9TSS2, A0A0L9TU05, A0A0L9TV89, A0A0L9U2E4, A0A0L9U307, A0A0L9U376, A0A0L9U3J2, A0A0L9U8H8, A0A0L9UAS2, A0A0L9UCU6, A0A0L9UES4, A0A0L9UMM6, A0A0L9UNI2, A0A0L9UPC7, A0A0L9UQD9, A0A0L9UVV0, A0A0L9UWR5, A0A0L9V526, A0A0L9V568, A0A0L9V5F1, A0A0L9V9A7, A0A0L9VAJ1, A0A0L9VLT5, A0A0L9VP40, A0A0L9VQ52, A0A0L9VRM2
Subtilase family, and Subtilisin-like protease: A0A0L9T3T3, A0A0L9TFY7, A0A0L9TFZ9, A0A0L9TH96, A0A0L9TM20, A0A0L9TSS2, A0A0L9TU05, A0A0L9TV89, A0A0L9U2E4, A0A0L9U376, A0A0L9U3J2, A0A0L9U8H8, A0A0L9UAS2, A0A0L9UCU6, A0A0L9UES4, A0A0L9UMM6, A0A0L9UNI2, A0A0L9UQD9, A0A0L9UVV0, A0A0L9UWR5, A0A0L9V526, A0A0L9V568, A0A0L9V5F1, A0A0L9V9A7, A0A0L9VAJ1, A0A0L9VP40, A0A0L9VRM2
Subtilase family, and Subtilisin-like protease: A0A0L9TFY7, A0A0L9TFZ9, A0A0L9TH96, A0A0L9TM20, A0A0L9TSS2, A0A0L9TU05, A0A0L9TV89, A0A0L9U2E4, A0A0L9U3J2, A0A0L9U8H8, A0A0L9UAS2, A0A0L9UCU6, A0A0L9UES4, A0A0L9UMM6, A0A0L9UNI2, A0A0L9UVV0, A0A0L9UWR5, A0A0L9V526, A0A0L9V568, A0A0L9V5F1, A0A0L9VAJ1, A0A0L9VP40
Subtilase family, and Subtilisin-like protease: A0A0L9TH96, A0A0L9TM20, A0A0L9TSS2, A0A0L9TU05, A0A0L9U2E4, A0A0L9U3J2, A0A0L9U8H8, A0A0L9UAS2, A0A0L9UCU6, A0A0L9UES4, A0A0L9UMM6, A0A0L9UNI2, A0A0L9V568, A0A0L9V5F1, A0A0L9VAJ1, A0A0L9VP40
Subtilisin-like protease: A0A0L9TM20, A0A0L9U2E4, A0A0L9U3J2, A0A0L9U8H8, A0A0L9UAS2, A0A0L9UCU6, A0A0L9UES4, A0A0L9UMM6, A0A0L9UNI2, A0A0L9V5F1
Mixed, incl. Oxidative-stress-responsive kinase 1 C-terminal domain, and PAC motif: A0A0L9TI37, A0A0L9TJ25, A0A0L9TNF1, A0A0L9TX96, A0A0L9UD73
Response to symbiotic fungus, and Peptidase S8, subtilisin, Asp-active site: A0A0L9TM20, A0A0L9U2E4, A0A0L9U3J2, A0A0L9UAS2, A0A0L9V5F1
Mixed, incl. TPX2, and Male meiotic nuclear division: A0A0L9TE95, A0A0L9TU11, A0A0L9UEI7, A0A0L9UKC7, A0A0L9VNW7
MatE, and 2,3-bisphosphoglycerate-independent phosphoglycerate mutase: A0A0L9T466, A0A0L9TBQ7, A0A0L9TD52, A0A0L9TE10, A0A0L9TE47, A0A0L9TEG1, A0A0L9TEY2, A0A0L9TFH3, A0A0L9TNF4, A0A0L9TR68, A0A0L9TRT5, A0A0L9TSA9, A0A0L9TSW2, A0A0L9TTL3, A0A0L9TUA9, A0A0L9TV44, A0A0L9TZJ4, A0A0L9U0T1, A0A0L9U1Y3, A0A0L9U3F7, A0A0L9U3Z9, A0A0L9U404, A0A0L9U485, A0A0L9U6B6, A0A0L9U762, A0A0L9U767, A0A0L9U771, A0A0L9U7N7, A0A0L9UB60, A0A0L9UC25, A0A0L9UFR3, A0A0L9UGI8, A0A0L9UGR4, A0A0L9UIC2, A0A0L9UM12, A0A0L9UMP0, A0A0L9UQ67, A0A0L9UQF8, A0A0L9UWA6, A0A0L9V1G4, A0A0L9V1H4, A0A0L9V4P9, A0A0L9V6R4, A0A0L9V8H6, A0A0L9VBZ4, A0A0L9VEJ2, A0A0L9VFH6, A0A0L9VHJ7, A0A0L9VI83, A0A0L9VID6, A0A0L9VIT5, A0A0L9VK80, A0A0L9VLQ3, A0A0L9VMY2, A0A0L9VP88, A0A0L9VRA0, A0A0L9VSA6, A0A0L9VUZ1
MatE: A0A0L9T466, A0A0L9TBQ7, A0A0L9TE47, A0A0L9TEY2, A0A0L9TFH3, A0A0L9TNF4, A0A0L9TR68, A0A0L9TSW2, A0A0L9TTL3, A0A0L9TUA9, A0A0L9TZJ4, A0A0L9U0T1, A0A0L9U3F7, A0A0L9U404, A0A0L9U485, A0A0L9U762, A0A0L9U767, A0A0L9U771, A0A0L9U7N7, A0A0L9UB60, A0A0L9UFR3, A0A0L9UGI8, A0A0L9UGR4, A0A0L9UM12, A0A0L9UMP0, A0A0L9UQ67, A0A0L9UQF8, A0A0L9V6R4, A0A0L9V8H6, A0A0L9VBZ4, A0A0L9VEJ2, A0A0L9VFH6, A0A0L9VHJ7, A0A0L9VID6, A0A0L9VIT5, A0A0L9VK80, A0A0L9VLQ3, A0A0L9VMY2, A0A0L9VP88, A0A0L9VRA0, A0A0L9VSA6
MatE: A0A0L9T466, A0A0L9TBQ7, A0A0L9TE47, A0A0L9TEY2, A0A0L9TFH3, A0A0L9TNF4, A0A0L9TSW2, A0A0L9TTL3, A0A0L9TUA9, A0A0L9TZJ4, A0A0L9U3F7, A0A0L9U404, A0A0L9U485, A0A0L9U762, A0A0L9U767, A0A0L9U771, A0A0L9U7N7, A0A0L9UFR3, A0A0L9UGI8, A0A0L9UM12, A0A0L9V8H6, A0A0L9VFH6, A0A0L9VHJ7, A0A0L9VID6, A0A0L9VK80, A0A0L9VLQ3, A0A0L9VMY2, A0A0L9VRA0, A0A0L9VSA6
MatE: A0A0L9TEY2, A0A0L9TNF4, A0A0L9TSW2, A0A0L9TTL3, A0A0L9TUA9, A0A0L9TZJ4, A0A0L9U3F7, A0A0L9U404, A0A0L9U485, A0A0L9U762, A0A0L9U771, A0A0L9U7N7, A0A0L9UFR3, A0A0L9UGI8, A0A0L9UM12, A0A0L9V8H6, A0A0L9VFH6, A0A0L9VHJ7, A0A0L9VID6, A0A0L9VK80, A0A0L9VLQ3, A0A0L9VMY2, A0A0L9VRA0, A0A0L9VSA6
MatE: A0A0L9TNF4, A0A0L9TTL3, A0A0L9TZJ4, A0A0L9U404, A0A0L9U771, A0A0L9U7N7, A0A0L9UFR3, A0A0L9VFH6, A0A0L9VRA0, A0A0L9VSA6
MatE: A0A0L9TNF4, A0A0L9TTL3, A0A0L9U404, A0A0L9UFR3, A0A0L9VFH6
MatE: A0A0L9TEY2, A0A0L9TSW2, A0A0L9TUA9, A0A0L9U3F7, A0A0L9U485, A0A0L9U762, A0A0L9UGI8, A0A0L9UM12, A0A0L9V8H6, A0A0L9VID6, A0A0L9VK80, A0A0L9VLQ3
Multi antimicrobial extrusion protein DinF-like, and Multidrug and toxic compound extrusion family, eukaryotic: A0A0L9TEY2, A0A0L9U3F7, A0A0L9U485, A0A0L9UM12, A0A0L9V8H6, A0A0L9VLQ3
Multidrug and toxic compound extrusion family, eukaryotic: A0A0L9T466, A0A0L9TBQ7, A0A0L9TE47, A0A0L9TFH3, A0A0L9U767
ATP-binding cassette transporter, PDR-like subfamily G, domain 1, and Multidrug and toxic compound extrusion family, eukaryotic: A0A0L9TR68, A0A0L9UGR4, A0A0L9UQ67, A0A0L9VBZ4, A0A0L9VIT5, A0A0L9VP88
Mixed, incl. 2,3-bisphosphoglycerate-independent phosphoglycerate mutase, and PRIB5: A0A0L9TD52, A0A0L9TE10, A0A0L9TEG1, A0A0L9TRT5, A0A0L9TSA9, A0A0L9TV44, A0A0L9U1Y3, A0A0L9U3Z9, A0A0L9U6B6, A0A0L9UC25, A0A0L9UIC2, A0A0L9UWA6, A0A0L9V1G4, A0A0L9V1H4, A0A0L9V4P9, A0A0L9VI83, A0A0L9VUZ1
Mixed, incl. 2,3-bisphosphoglycerate-independent phosphoglycerate mutase, and SOUL haem-binding protein: A0A0L9TE10, A0A0L9TRT5, A0A0L9TV44, A0A0L9U1Y3, A0A0L9U6B6, A0A0L9UC25, A0A0L9UIC2, A0A0L9UWA6, A0A0L9V1G4, A0A0L9V1H4, A0A0L9V4P9, A0A0L9VI83
Mixed, incl. SOUL haem-binding protein, and Peptidase S49: A0A0L9TRT5, A0A0L9TV44, A0A0L9UC25, A0A0L9UIC2, A0A0L9V1G4, A0A0L9V4P9
